Organism: Beta vulgaris subsp. vulgaris
Source: MapMan bin assignment (MapMan store resource 534)

Genes assigned to this bin (1):
- bv1_021790_hdex

MapMan bin: Cell wall organisation > hemicellulose > xylan > modification and degradation > endo-beta-1,4-xylanase
Identifier: 21.2.2.2.4
Parent bin: Cell wall organisation > hemicellulose > xylan > modification and degradation
